Pathway: O-Antigen nucleotide sugar biosynthesis - Archaeon GW2011_AR10
KEGG pathway agw00541
Organism: Archaeon GW2011_AR10 (Prokaryotes > Archaea > unclassified Archaea)
Projected from a reference pathway through KEGG orthologs, so not all of it need apply to this organism.
Class: Metabolism > Glycan biosynthesis and metabolism

[dTDP-L-Rha biosynthesis, Glc-1P => dTDP-L-Rha (module M00793, partly present)]
Step 1: D-Glucose 1-phosphate => dTDP-glucose. dTTP + D-Glucose 1-phosphate <=> Diphosphate + dTDP-glucose (R02328, EC 2.7.7.24). Catalysed by glucose-1-phosphate thymidylyltransferase: rbfA (QT03_C0001G0575), gcd1 (QT03_C0001G0613); UDP-N-acetylglucosamine diphosphorylase / glucose-1-phosphate thymidylyltransferase / UDP-N-acetylgalactosamine diphosphorylase / glucosamine-1-phosphate N-acetyltransferase / galactosamine-1-phosphate N-acetyltransferase: QT03_C0001G0478, QT03_C0001G1263.
Step 2: dTDP-glucose => dTDP-4-oxo-6-deoxy-D-glucose. dTDP-glucose <=> dTDP-4-oxo-6-deoxy-D-glucose + H2O (R06513, EC 4.2.1.46). Catalysed by dTDP-glucose 4,6-dehydratase: QT03_C0001G0568.
Step 3: dTDP-4-oxo-6-deoxy-D-glucose => dTDP-4-dehydro-beta-L-rhamnose. Reaction R06514. No gene is listed for this step.
Step 4: dTDP-4-dehydro-beta-L-rhamnose => dTDP-L-rhamnose. dTDP-L-rhamnose + NADP+ <=> dTDP-4-dehydro-beta-L-rhamnose + NADPH + H+ (R02777, EC 1.1.1.133). Catalysed by dTDP-4-dehydrorhamnose reductase: QT03_C0001G0587, QT03_C0001G0592.

[GDP-DDmanHep biosynthesis, sedoheptulose-7P => GDP-DDmanHep (module M01028, partly present)]
Step 1: Sedoheptulose 7-phosphate <=> D-glycero-alpha-D-manno-Heptose 7-phosphate (R09769, EC 5.3.1.28). Catalysed by D-sedoheptulose 7-phosphate isomerase: QT03_C0001G0605.
Step 2: D-glycero-alpha-D-manno-Heptose 7-phosphate => D-glycero-alpha-D-manno-Heptose 1,7-bisphosphate. D-glycero-alpha-D-manno-Heptose 7-phosphate + ATP <=> D-glycero-alpha-D-manno-Heptose 1,7-bisphosphate + ADP (R09770, EC 2.7.1.168). Catalysed by D-glycero-alpha-D-manno-heptose-7-phosphate kinase: QT03_C0001G0606.
Step 3: D-glycero-alpha-D-manno-Heptose 1,7-bisphosphate => D-glycero-alpha-D-manno-Heptose 1-phosphate. Reaction R09771. No gene is listed for this step.
Step 4: D-glycero-alpha-D-manno-Heptose 1-phosphate => GDP-D-glycero-alpha-D-manno-heptose. Reaction R09772. No gene is listed for this step.

[GDP-D-Rha biosynthesis, GDP-Man => GDP-D-Rha (module M01018, partly present)]
Step 1: GDP-mannose => GDP-4-dehydro-6-deoxy-D-mannose. Reaction R00888. No gene is listed for this step.
Step 2: GDP-4-dehydro-6-deoxy-D-mannose => GDP-6-deoxy-D-mannose. GDP-6-deoxy-D-mannose + NAD+ <=> GDP-4-dehydro-6-deoxy-D-mannose + NADH + H+ (R03397, EC 1.1.1.281). Catalysed by GDP-4-dehydro-6-deoxy-D-mannose reductase: QT03_C0001G0689. Alternatively: GDP-6-deoxy-D-mannose + NADP+ <=> GDP-4-dehydro-6-deoxy-D-mannose + NADPH + H+ (R03399, EC 1.1.1.281). Catalysed by GDP-4-dehydro-6-deoxy-D-mannose reductase: QT03_C0001G0689.

[Further reactions]
* UDP-glucose => UDP-glucuronate. UDP-glucose + H2O + 2 NAD+ <=> UDP-glucuronate + 2 NADH + 2 H+ (R00286, EC 1.1.1.22). Catalysed by UDPglucose 6-dehydrogenase: QT03_C0001G0614.
* Sedoheptulose 7-phosphate <=> D-glycero-beta-D-manno-Heptose 7-phosphate (R05645, EC 5.3.1.28). Catalysed by D-sedoheptulose 7-phosphate isomerase: QT03_C0001G0605.
* D-Glucose 1-phosphate <=> CDP-glucose. CTP + D-Glucose 1-phosphate <=> Diphosphate + CDP-glucose (R00956, EC 2.7.7.33). Catalysed by glucose-1-phosphate cytidylyltransferase: QT03_C0001G0577.
* CDP-4-dehydro-6-deoxy-D-glucose => CDP-4-dehydro-3,6-dideoxy-D-glucose. CDP-4-dehydro-3,6-dideoxy-D-glucose + NAD+ + H2O <=> CDP-4-dehydro-6-deoxy-D-glucose + NADH + H+ (R03391, EC 1.17.1.1). Catalysed by CDP-4-dehydro-6-deoxyglucose reductase, E1: QT03_C0001G0593, QT03_C0001G0697.
* CDP-4-dehydro-6-deoxy-D-glucose => CDP-4-dehydro-3,6-dideoxy-D-glucose. CDP-4-dehydro-3,6-dideoxy-D-glucose + NADP+ + H2O <=> CDP-4-dehydro-6-deoxy-D-glucose + NADPH + H+ (R03392, EC 1.17.1.1). Catalysed by CDP-4-dehydro-6-deoxyglucose reductase, E1: QT03_C0001G0593, QT03_C0001G0697.
* CDP-3,6-dideoxy-D-glucose <=> CDP-3,6-dideoxy-D-mannose (R04266, EC 5.1.3.10). Catalysed by CDP-paratose 2-epimerase: QT03_C0001G0544.
* UDP-N-acetyl-alpha-D-glucosamine => UDP-N-acetyl-2-amino-2-deoxy-D-glucuronate. UDP-N-acetyl-alpha-D-glucosamine + 2 NAD+ + H2O <=> UDP-N-acetyl-2-amino-2-deoxy-D-glucuronate + 2 NADH + 2 H+ (R00421, EC 1.1.1.136). Catalysed by UDP-N-acetyl-D-glucosamine dehydrogenase: QT03_C0001G0597.
* UDP-2,3-diacetamido-2,3-dideoxy-alpha-D-glucuronate <=> UDP-2,3-diacetamido-2,3-dideoxy-alpha-D-mannuronate (R09600, EC 5.1.3.23). Catalysed by UDP-GlcNAc3NAcA epimerase: QT03_C0001G0650.
* UDP-N,N'-diacetylbacillosamine => 2,4-Diacetamido-2,4,6-trideoxy-D-mannopyranose. UDP-N,N'-diacetylbacillosamine + H2O <=> UDP + 2,4-Diacetamido-2,4,6-trideoxy-D-mannopyranose (R10187, EC 3.2.1.184). Catalysed by GDP/UDP-N,N'-diacetylbacillosamine 2-epimerase (hydrolysing): QT03_C0001G0657.
* D-Mannose 1-phosphate <=> GDP-mannose. GTP + D-Mannose 1-phosphate <=> Diphosphate + GDP-mannose (R00885, EC 2.7.7.13). Catalysed by mannose-1-phosphate guanylyltransferase: QT03_C0001G0622.
* N-Acetyl-alpha-D-glucosamine 1-phosphate => UDP-N-acetyl-alpha-D-glucosamine. UTP + N-Acetyl-alpha-D-glucosamine 1-phosphate <=> Diphosphate + UDP-N-acetyl-alpha-D-glucosamine (R00416, EC 2.7.7.23). Catalysed by UDP-N-acetylglucosamine diphosphorylase / glucose-1-phosphate thymidylyltransferase / UDP-N-acetylgalactosamine diphosphorylase / glucosamine-1-phosphate N-acetyltransferase / galactosamine-1-phosphate N-acetyltransferase: QT03_C0001G0478, QT03_C0001G1263.
